Lipoprotein biosynthesis (signal peptide cleavage) in Jiulongibacter sediminis

Class: Protein modification. Proteins placed by automatic annotation (unreviewed entries).

Other members. Genes: lspA (AFM12_02580, A0A0P7BF85)
